A KEGG organism pathway
Organism: Sporothrix schenckii (Eukaryotes > Fungi > Ascomycetes > Sordariomycetes)
Genes are placed on KEGG's reference pathway by orthology. The organism may not use every step.

Reaction sequence 1
(1) D-Galactose <=> alpha-D-Galactose (R10619, EC 5.1.3.3). Catalysed by aldose 1-epimerase: SPSK_09287, SPSK_09340, SPSK_07726.
(2) alpha-D-Galactose => alpha-D-Galactose 1-phosphate. ATP + alpha-D-Galactose <=> ADP + alpha-D-Galactose 1-phosphate (R01092, EC 2.7.1.6). Catalysed by galactokinase: SPSK_06206.
(3) alpha-D-Galactose 1-phosphate + UDP-glucose <=> UDP-alpha-D-galactose + D-Glucose 1-phosphate. UDP-glucose + alpha-D-Galactose 1-phosphate <=> D-Glucose 1-phosphate + UDP-alpha-D-galactose (R00955, EC 2.7.7.12). Catalysed by UDPglucose--hexose-1-phosphate uridylyltransferase: SPSK_03413.
(4) UDP-alpha-D-galactose <=> UDP-glucose. UDP-glucose <=> UDP-alpha-D-galactose (R00291, EC 5.1.3.2). Catalysed by UDP-glucose 4-epimerase: SPSK_09360.

Further reactions
- D-Galactonate => 2-Dehydro-3-deoxy-D-galactonate. D-Galactonate <=> 2-Dehydro-3-deoxy-D-galactonate + H2O (R03033, EC 4.2.1.6). Catalysed by galactonate dehydratase: SPSK_04317.
- D-Tagatose 6-phosphate <=> D-Tagatose 1,6-bisphosphate. D-Tagatose 6-phosphate + ATP <=> D-Tagatose 1,6-bisphosphate + ADP (R03236, EC 2.7.1.11). Catalysed by 6-phosphofructokinase 1: SPSK_05960.
- D-Tagatose 6-phosphate <=> D-Tagatose 1,6-bisphosphate. CTP + D-Tagatose 6-phosphate <=> CDP + D-Tagatose 1,6-bisphosphate (R03237, EC 2.7.1.11). Catalysed by 6-phosphofructokinase 1: SPSK_05960.
- D-Tagatose 6-phosphate <=> D-Tagatose 1,6-bisphosphate. UTP + D-Tagatose 6-phosphate <=> UDP + D-Tagatose 1,6-bisphosphate (R03238, EC 2.7.1.11). Catalysed by 6-phosphofructokinase 1: SPSK_05960.
- D-Tagatose 6-phosphate <=> D-Tagatose 1,6-bisphosphate. ITP + D-Tagatose 6-phosphate <=> IDP + D-Tagatose 1,6-bisphosphate (R03239, EC 2.7.1.11). Catalysed by 6-phosphofructokinase 1: SPSK_05960.
- Lactose => alpha-D-Glucose + D-Galactose. Lactose + H2O <=> alpha-D-Glucose + D-Galactose (R01678, EC 3.2.1.23). Catalysed by beta-galactosidase: SPSK_01406.
- alpha-D-Glucose <=> alpha-D-Glucose 6-phosphate. ATP + alpha-D-Glucose <=> ADP + alpha-D-Glucose 6-phosphate (R01786, EC 2.7.1.1). Catalysed by hexokinase: SPSK_08897, SPSK_08921, SPSK_05149, SPSK_08793.
- Galactan => D-Galactose. Galactan + H2O <=> D-Galactose + Galactan (R01105, EC 3.2.1.23). Catalysed by beta-galactosidase: SPSK_01406.
- Sucrose => D-Glucose + D-Fructose. Sucrose + H2O <=> D-Fructose + D-Glucose (R00801, EC 3.2.1.10, 3.2.1.20, 3.2.1.26). Catalysed by oligo-1,6-glucosidase: SPSK_03188, SPSK_01589; alpha-glucosidase: SPSK_04895; beta-fructofuranosidase: SPSK_02428.
- Raffinose => Melibiose. Raffinose + H2O <=> Melibiose + D-Fructose (R02410, EC 3.2.1.26). Catalysed by beta-fructofuranosidase: SPSK_02428.
- Stachyose => D-Gal alpha 1->6D-Gal alpha 1->6D-Glucose. Stachyose + H2O <=> D-Gal alpha 1->6D-Gal alpha 1->6D-Glucose + D-Fructose (R03635, EC 3.2.1.26). Catalysed by beta-fructofuranosidase: SPSK_02428.
- D-Glucose 1-phosphate <=> UDP-glucose. UTP + D-Glucose 1-phosphate <=> Diphosphate + UDP-glucose (R00289, EC 2.7.7.9). Catalysed by UTP--glucose-1-phosphate uridylyltransferase: SPSK_06278.
- D-Glucose 1-phosphate <=> alpha-D-Glucose 6-phosphate (R00959, EC 5.4.2.2). Catalysed by phosphoglucomutase: SPSK_08927.

The pathway described above: Galactose metabolism - Sporothrix schenckii
KEGG pathway ssck00052
Class: Metabolism > Carbohydrate metabolism

Modules complete in this genome
- Galactose degradation, Leloir pathway, galactose => alpha-D-glucose-1P (M00632)
- UDP-Gal biosynthesis, Gal => UDP-Gal (M00554)
- UDP-Galf biosynthesis, UDP-Glc => UDP-Galf (M01004)
